Type IV secretion system in Periweissella cryptocerci 26KH-42

Genome GCF_004358325.1 (Bacilli); 2 of 18 orthologous groups present.

- VirB4, Type IV secretion system ATPase VirB4 (COG3451): EQG49_RS00240 (WP_133362063.1, 649 aa), EQG49_RS13470 (WP_133364484.1, 658 aa)
- VirD4, Type IV secretion/DNA transfer system ATPase VirD4/TraG/TraD (COG3505): EQG49_RS00260 (WP_133362067.1, 1119 aa), EQG49_RS13460 (WP_133364482.1, 994 aa)
Not found in this genome: VirB1 (COG6031), VirB2 (COG3838), VirB3 (COG3702), VirB5 (COG6032), VirB6 (COG3704), VirB7 (COG6033), VirB8 (COG3736), VirB9 (COG3504), VirB10 (COG2948), VirB11 (COG0630), VirD2 (COG3843), VirJ (COG3946), TraF (COG4959), TrbD (COG5268), TrbF (COG3701), TrbL (COG3846)
